phaeogem Schizocladia ischiensis: reductive TCA cycle I
Organism: Schizocladia ischiensis
8 reactions and 24 genes.

1. ATP:citrate oxaloacetate-lyase ((pro-3S)-CH2COO- ->acetyl-CoA) (ATP-CITRATE-PRO-S--LYASE-RXN)
   citrate + CoA + ATP => acetyl-CoA + phosphate + ADP + oxaloacetate  (cytosol)
   Genes: S_ischiensis_contig25_7686_1

2. pyruvate oxidoreductase (PYRUFLAVREDUCT-RXN)
   pyruvate + CoA + 2 an oxidized ferredoxin [iron-sulfur] cluster <=> acetyl-CoA + CO2 + 2 a reduced ferredoxin [iron-sulfur] cluster + H+  (cytosol)
   Genes: S_ischiensis_contig24_7327_1 and S_ischiensis_contig24_7328_1

3. (S)-malate:NAD+ oxidoreductase (MALATE-DEH-RXN)
   (S)-malate + NAD+ <=> oxaloacetate + NADH + H+  (cytosol)
   Genes: (S_ischiensis_contig1_869_1) or (S_ischiensis_contig4_12141_1) or (S_ischiensis_contig21_6464_1) or (S_ischiensis_contig49_13976_1) or (S_ischiensis_contig38_11548_1) or (S_ischiensis_contig21_6464_1 and S_ischiensis_contig1_869_1) or (S_ischiensis_contig4_12033_1)

4. (S)-Malate hydro-lyase (FUMHYDR-RXN)
   (S)-malate <=> fumarate + H2O  (cytosol)
   Genes: (S_ischiensis_contig25_7756_1) or (S_ischiensis_contig33_10501_1) or (S_ischiensis_contig36_11040_1) or (S_ischiensis_contig46_13379_1) or (S_ischiensis_contig36_11042_1)

5. FRD (R601-RXN)
   a menaquinol + fumarate <=> a menaquinone + succinate  (cytosol)
   Genes: (S_ischiensis_contig9_20387_1) or (S_ischiensis_contig6_16532_1) or (S_ischiensis_contig14_3239_1) or (S_ischiensis_contig7_18152_1) or (S_ischiensis_contig30_9719_1)

6. Succinate:CoA ligase (ADP-forming) (SUCCCOASYN-RXN)
   succinate + CoA + ATP <=> succinyl-CoA + ADP + phosphate  (cytosol)
   Genes: (S_ischiensis_contig69_17811_1) or (S_ischiensis_contig94_21007_1)

7. IDH (ambiguous) (ISOCITDEH-RXN)
   D-threo-isocitrate + NADP+ <=> 2-oxoglutarate + CO2 + NADPH  (cytosol)
   Genes: S_ischiensis_contig3_9461_1

8. Pyruvate:carbon-dioxide ligase (ADP-forming) (PYRUVATE-CARBOXYLASE-RXN)
   pyruvate + hydrogencarbonate + ATP => H+ + oxaloacetate + ADP + phosphate  (cytosol)
   Genes: (S_ischiensis_contig71_18502_1) or (S_ischiensis_contig42_12891_1)

Genes: S_ischiensis_contig25_7686_1, S_ischiensis_contig25_7756_1, S_ischiensis_contig33_10501_1, S_ischiensis_contig36_11040_1, S_ischiensis_contig46_13379_1, S_ischiensis_contig36_11042_1, S_ischiensis_contig3_9461_1, S_ischiensis_contig1_869_1, S_ischiensis_contig4_12141_1, S_ischiensis_contig21_6464_1, S_ischiensis_contig49_13976_1, S_ischiensis_contig38_11548_1, S_ischiensis_contig4_12033_1, S_ischiensis_contig24_7327_1, S_ischiensis_contig24_7328_1, S_ischiensis_contig71_18502_1, S_ischiensis_contig42_12891_1, S_ischiensis_contig9_20387_1, S_ischiensis_contig6_16532_1, S_ischiensis_contig14_3239_1, S_ischiensis_contig7_18152_1, S_ischiensis_contig30_9719_1, S_ischiensis_contig69_17811_1, S_ischiensis_contig94_21007_1